Helicobacter pylori ATCC 43504

Carbohydrate-active enzymes of this genome, by CAZy family (locus or protein name [GenBank protein]).
Taxonomy ID: 210
Lineage: cellular organisms; Bacteria; Pseudomonadati; Campylobacterota; Epsilonproteobacteria; Campylobacterales; Helicobacteraceae; Helicobacter
Glycoside Hydrolases (GH) in 3 proteins; GlycosylTransferases (GT) in 29 proteins; Carbohydrate Esterases (CE) in 1 proteins; Carbohydrate-Binding Modules (CBM) in 1 proteins

GH23
  HPATCC43504_00842 (SlT) [BBI22777.1]
GH23+CBM50
  HPATCC43504_00179 (MltD) [BBI22114.1]
GH33
  HPATCC43504_00776 [BBI22711.1]
GT2
  HPATCC43504_00299 [BBI22234.1]
GT4
  HPATCC43504_01188 (MgtA) [BBI23123.1]
GT8
  HPATCC43504_01565 [BBI23500.1]
  HPATCC43504_01263 [BBI23198.1]
  HPATCC43504_00354 (Gspa_1) [BBI22289.1]
  HPATCC43504_00432 (Gspa_2) (fragment) [BBI22367.1]
  HPATCC43504_01262 [BBI23197.1]
  HPATCC43504_00433 (fragment) [BBI22368.1]
GT9
  HPATCC43504_00605 (RfaF) [BBI22540.1]
  HPATCC43504_01285 [BBI23220.1]
  HPATCC43504_01465 (RfaC) [BBI23400.1]
  HPATCC43504_00509 [BBI22444.1]
GT10
  HPATCC43504_01228 [BBI23163.1]
  HPATCC43504_00848 (fragment) [BBI22783.1]
GT11
  HPATCC43504_00290 (fragment) [BBI22225.1]
  HPATCC43504_00289 (fragment) [BBI22224.1]
GT19
  HPATCC43504_01059 (LpxB) [BBI22994.1]
GT25
  HPATCC43504_01023 (Lex1) [BBI22958.1]
  HPATCC43504_00813 [BBI22748.1]
  HPATCC43504_01002 [BBI22937.1]
  HPATCC43504_00814 (fragment) [BBI22749.1]
GT28
  HPATCC43504_00641 (MurG) [BBI22576.1]
GT30
  HPATCC43504_01150 (Waaa_1) (fragment) [BBI23085.1]
  HPATCC43504_01151 (Waaa_2) (fragment) [BBI23086.1]
GT51
  HPATCC43504_00793 (PbpF) [BBI22728.1]
GT82
  HPATCC43504_00443 [BBI22378.1]
GT119
  HPATCC43504_00168 (FtsW) [BBI22103.1]
GT121
  HPATCC43504_01334 [BBI23269.1]
GTnc
  HPATCC43504_01416 (fragment) [BBI23351.1]
CE11
  HPATCC43504_01347 (LpxC) [BBI23282.1]